Threonine and Lysine Metabolism in Microbacterium profundi Shh49
Subsystem of EMBL GEMs Microbacterium profundi Shh49, a genome-scale metabolic model of Microbacterium profundi Shh49. It holds 13 reactions and 19 genes.
The model file names no subsystems; reactions are grouped by the subsystem or pathway that their identifiers have in BiGG, VMH, KEGG or MetaCyc, so a group may be only a fragment of its pathway.

reaction | equation | compartment | EC | gene rule | PMID
Aspartate kinase | L-Aspartate + ATP ⇌ 4-Phospho-L-aspartate + ADP | cytosol | 2.7.2.4 | WP_033106917.1 | -
Aspartate-semialdehyde dehydrogenase | L-Aspartate 4-semialdehyde + Nicotinamide adenine dinucleotide phosphate + Phosphate ⇌ 4-Phospho-L-aspartate + H+ + Nicotinamide adenine dinucleotide phosphate - reduced | cytosol | 1.2.1.11 | WP_033106609.1 | -
L-allo-threonine dehydrogenase | L-Allo-threonine + Nicotinamide adenine dinucleotide phosphate ⇌ L-2-Amino-3-oxobutanoate + H+ + Nicotinamide adenine dinucleotide phosphate - reduced | cytosol | 1.1.1.381 | WP_033105740.1 or WP_033106505.1 or WP_084595749.1 | -
Homoserine dehydrogenase (NADPH) | L-Homoserine + Nicotinamide adenine dinucleotide phosphate ⇌ L-Aspartate 4-semialdehyde + H+ + Nicotinamide adenine dinucleotide phosphate - reduced | cytosol | 1.1.1.3 | WP_033104668.1 | -
Dihydrodipicolinate synthase | L-Aspartate 4-semialdehyde + Pyruvate → 2,3-Dihydrodipicolinate + H+ + 2 H2O | cytosol | - | WP_033104597.1 or WP_033105764.1 | -
Dihydrodipicolinate reductase (NADPH) | 2,3-Dihydrodipicolinate + H+ + Nicotinamide adenine dinucleotide phosphate - reduced → Nicotinamide adenine dinucleotide phosphate + 2,3,4,5-Tetrahydrodipicolinate | cytosol | 1.3.1.26 | WP_033104605.1 | -
Tetrahydrodipicolinate succinylase | H2O + Succinyl-CoA + 2,3,4,5-Tetrahydrodipicolinate → Coenzyme A + N-Succinyl-2-L-amino-6-oxoheptanedioate | cytosol | 2.3.1.117 | WP_033104797.1 or WP_033105995.1 | -
Succinyldiaminopimelate transaminase | 2-Oxoglutarate + N-Succinyl-LL-2,6-diaminoheptanedioate ⇌ L-Glutamate + N-Succinyl-2-L-amino-6-oxoheptanedioate | cytosol | 2.6.1.17 | WP_033104798.1 or WP_033106168.1 | -
Homoserine kinase | ATP + L-Homoserine → ADP + H+ + O-Phospho-L-homoserine | cytosol | 2.7.1.39 | WP_033104667.1 | -
Threonine synthase | H2O + O-Phospho-L-homoserine → Phosphate + L-Threonine | cytosol | 4.2.3.1 | WP_033104674.1 | -
Succinyl-diaminopimelate desuccinylase | H2O + N-Succinyl-LL-2,6-diaminoheptanedioate → LL-2,6-Diaminoheptanedioate + Succinate | cytosol | 3.5.1.18 | WP_033105048.1 or WP_033106175.1 | -
Diaminopimelate epimerase | LL-2,6-Diaminoheptanedioate ⇌ Meso-2,6-Diaminoheptanedioate | cytosol | 5.1.1.7 | WP_033104586.1 | -
Diaminopimelate decarboxylase | Meso-2,6-Diaminoheptanedioate + H+ → CO2 + L-Lysine | cytosol | 4.1.1.20 | WP_033106136.1 | -